# Arginine biosynthesis - Achromobacter seleniivolatilans
KEGG pathway asel00220
Organism: Achromobacter seleniivolatilans (Prokaryotes > Bacteria > Betaproteobacteria > Achromobacter)
Genes are placed on KEGG's reference pathway by orthology. The organism may not use every step.
Class: Metabolism > Amino acid metabolism

Ornithine biosynthesis, glutamate => ornithine (module M00028, complete in this genome):
Step 1: L-Glutamate => N-Acetyl-L-glutamate. Acetyl-CoA + L-Glutamate <=> CoA + N-Acetyl-L-glutamate (R00259, EC 2.3.1.1). Catalysed by glutamate N-acetyltransferase / amino-acid N-acetyltransferase: argJ (RAS12_19230); amino-acid N-acetyltransferase: argA (RAS12_12845).
Step 2: N-Acetyl-L-glutamate => N-Acetyl-L-glutamate 5-phosphate. ATP + N-Acetyl-L-glutamate <=> ADP + N-Acetyl-L-glutamate 5-phosphate (R02649, EC 2.7.2.8). Catalysed by acetylglutamate kinase: argB (RAS12_23240).
Step 3: N-Acetyl-L-glutamate 5-phosphate => N-Acetyl-L-glutamate 5-semialdehyde. N-Acetyl-L-glutamate 5-semialdehyde + Orthophosphate + NADP+ <=> N-Acetyl-L-glutamate 5-phosphate + NADPH + H+ (R03443, EC 1.2.1.38). Catalysed by N-acetyl-gamma-glutamyl-phosphate reductase: argC (RAS12_08250), argC (RAS12_18760).
Step 4: N-Acetyl-L-glutamate 5-semialdehyde => N-Acetylornithine. N-Acetylornithine + 2-Oxoglutarate <=> N-Acetyl-L-glutamate 5-semialdehyde + L-Glutamate (R02283, EC 2.6.1.11). Catalysed by acetylornithine/N-succinyldiaminopimelate aminotransferase: RAS12_13000, RAS12_21350.
Step 5: N-Acetylornithine => L-Ornithine. N-Acetylornithine + H2O <=> Acetate + L-Ornithine (R00669, EC 3.5.1.16). Catalysed by acetylornithine deacetylase: argE (RAS12_15410), RAS12_29015. Alternatively: N-Acetylornithine + L-Glutamate <=> L-Ornithine + N-Acetyl-L-glutamate (R02282, EC 2.3.1.35). Catalysed by glutamate N-acetyltransferase / amino-acid N-acetyltransferase: argJ.

Arginine biosynthesis, ornithine => arginine (module M00844, complete in this genome):
Step 1: Carbamoyl phosphate + L-Ornithine => L-Citrulline. Carbamoyl phosphate + L-Ornithine <=> Orthophosphate + L-Citrulline (R01398, EC 2.1.3.3). Catalysed by ornithine carbamoyltransferase: argF (RAS12_13005).
Step 2: L-Citrulline + L-Aspartate => N-(L-Arginino)succinate. ATP + L-Citrulline + L-Aspartate <=> AMP + Diphosphate + N-(L-Arginino)succinate (R01954, EC 6.3.4.5). Catalysed by argininosuccinate synthase: argG (RAS12_13060).
Step 3: N-(L-Arginino)succinate => L-Arginine + Fumarate. N-(L-Arginino)succinate <=> Fumarate + L-Arginine (R01086, EC 4.3.2.1). Catalysed by argininosuccinate lyase: argH (RAS12_10055), RAS12_25805.

Ornithine-ammonia cycle (module M00978, partly present):
Step 1: Ammonia => L-Glutamine. ATP + L-Glutamate + Ammonia <=> ADP + Orthophosphate + L-Glutamine (R00253, EC 6.3.1.2). Catalysed by glutamine synthetase: RAS12_21945.
Step 2: L-Glutamine => Carbamoyl phosphate. 2 ATP + L-Glutamine + HCO3- + H2O <=> 2 ADP + Orthophosphate + L-Glutamate + Carbamoyl phosphate (R00575, EC 6.3.5.5). Catalysed by carbamoyl-phosphate synthase large subunit: carB (RAS12_29395); carbamoyl-phosphate synthase small subunit: carA (RAS12_29390).
Step 3: Carbamoyl phosphate => L-Citrulline. Reaction R01398 (argF), as in step 1 of module M00844.
Step 4: L-Citrulline => N-(L-Arginino)succinate. Reaction R01954 (argG), as in step 2 of module M00844.
Step 5: N-(L-Arginino)succinate => L-Arginine. Reaction R01086 (argH, RAS12_25805), as in step 3 of module M00844.
Step 6: L-Arginine => CO2 + Ammonia. Reaction R13308. No gene is listed for this step.

Further reactions:
* N-Acetyl-L-citrulline => L-Citrulline. N-Acetyl-L-citrulline + H2O <=> Acetate + L-Citrulline (R09107, EC 3.5.1.16). Catalysed by acetylornithine deacetylase: argE, RAS12_29015.
* L-Arginine => L-Ornithine + Urea. L-Arginine + H2O <=> L-Ornithine + Urea (R00551, EC 3.5.3.1). Catalysed by arginase: rocF (RAS12_06335).
* L-Glutamate <=> Ammonia. L-Glutamate + NAD+ + H2O <=> 2-Oxoglutarate + Ammonia + NADH + H+ (R00243, EC 1.4.1.3). Catalysed by glutamate dehydrogenase (NAD(P)+): RAS12_09180.
* L-Glutamate <=> Ammonia. L-Glutamate + NADP+ + H2O <=> 2-Oxoglutarate + Ammonia + NADPH + H+ (R00248, EC 1.4.1.3, 1.4.1.4). Catalysed by glutamate dehydrogenase (NAD(P)+): RAS12_09180; glutamate dehydrogenase (NADP+): gdhA (RAS12_23145).
* L-Glutamine => Ammonia. L-Glutamine + H2O <=> L-Glutamate + Ammonia (R00256, EC 3.5.1.2, 6.3.5.5). Catalysed by glutaminase: glsA (RAS12_18620); carbamoyl-phosphate synthase large subunit: carB; carbamoyl-phosphate synthase small subunit: carA.
* Urea <=> Urea-1-carboxylate. ATP + Urea + HCO3- <=> ADP + Orthophosphate + Urea-1-carboxylate (R00774, EC 6.3.4.6). Catalysed by urea/guanidine carboxylase: uca (RAS12_28340).
* Urea-1-carboxylate => CO2. Urea-1-carboxylate + H2O <=> 2 CO2 + 2 Ammonia (R00005, EC 3.5.1.54). Catalysed by allophanate hydrolase: atzF (RAS12_28335).
* 2-Oxoglutarate => L-Glutamate. L-Alanine + 2-Oxoglutarate <=> Pyruvate + L-Glutamate (R00258, EC 2.6.1.2). Catalysed by alanine-synthesizing transaminase: RAS12_27025.
* 2-Oxoglutarate => L-Glutamate. L-Aspartate + 2-Oxoglutarate <=> Oxaloacetate + L-Glutamate (R00355, EC 2.6.1.1). Catalysed by aspartate aminotransferase: RAS12_05220, RAS12_07935, RAS12_08385.

Modules complete in this genome:
* Ornithine biosynthesis, glutamate => ornithine (M00028)
* Arginine biosynthesis, ornithine => arginine (M00844)
